A KEGG organism pathway
Organism: Clostridioides difficile 630 (Prokaryotes > Bacteria > Clostridia > Clostridioides)
The steps and any description are KEGG's general ones. This genome's genes are matched to them by orthology.

Reaction sequence 1 (genes listed for only part of it)
(1) GTP => Formamidopyrimidine nucleoside triphosphate. GTP + H2O <=> Formamidopyrimidine nucleoside triphosphate (R00428, EC 3.5.4.16). Catalysed by GTP cyclohydrolase IA: folE (CD630_14490).
(2) Formamidopyrimidine nucleoside triphosphate => 2,5-Diaminopyrimidine nucleoside triphosphate. Formamidopyrimidine nucleoside triphosphate + H2O <=> 2,5-Diaminopyrimidine nucleoside triphosphate + Formate (R05046, EC 3.5.4.16). Catalysed by GTP cyclohydrolase IA: folE.
(3) 2,5-Diaminopyrimidine nucleoside triphosphate <=> 2,5-Diamino-6-(5'-triphosphoryl-3',4'-trihydroxy-2'-oxopentyl)-amino-4-oxopyrimidine (R05048, EC 3.5.4.16). Catalysed by GTP cyclohydrolase IA: folE.
(4) 2,5-Diamino-6-(5'-triphosphoryl-3',4'-trihydroxy-2'-oxopentyl)-amino-4-oxopyrimidine => 7,8-Dihydroneopterin 3'-triphosphate. 7,8-Dihydroneopterin 3'-triphosphate + H2O <=> 2,5-Diamino-6-(5'-triphosphoryl-3',4'-trihydroxy-2'-oxopentyl)-amino-4-oxopyrimidine (R04639, EC 3.5.4.16). Catalysed by GTP cyclohydrolase IA: folE.
(5) 7,8-Dihydroneopterin 3'-triphosphate => Dihydroneopterin phosphate. Reaction R04638. No gene is listed for this step.
(6) Dihydroneopterin phosphate => 7,8-Dihydroneopterin. Reaction R04621. No gene is listed for this step.
(7) 7,8-Dihydroneopterin => 6-(Hydroxymethyl)-7,8-dihydropterin. 7,8-Dihydroneopterin <=> Glycolaldehyde + 6-(Hydroxymethyl)-7,8-dihydropterin (R03504, EC 4.1.2.25). Catalysed by 7,8-dihydroneopterin aldolase/epimerase/oxygenase: folB (CD630_14510).
(8) 6-(Hydroxymethyl)-7,8-dihydropterin => 6-Hydroxymethyl-7,8-dihydropterin diphosphate. ATP + 6-(Hydroxymethyl)-7,8-dihydropterin <=> AMP + 6-Hydroxymethyl-7,8-dihydropterin diphosphate (R03503, EC 2.7.6.3). Catalysed by 2-amino-4-hydroxy-6-hydroxymethyldihydropteridine diphosphokinase: folK (CD630_14520).
(9) From the product of step 7: 6-(Hydroxymethyl)-7,8-dihydropterin => Dihydropteroate. 6-(Hydroxymethyl)-7,8-dihydropterin + 4-Aminobenzoate <=> Dihydropteroate + H2O (R03066, EC 2.5.1.15). Catalysed by dihydropteroate synthase: folP (CD630_14500).
(10) From the product of step 8: 6-Hydroxymethyl-7,8-dihydropterin diphosphate => Dihydropteroate. 6-Hydroxymethyl-7,8-dihydropterin diphosphate + 4-Aminobenzoate <=> Diphosphate + Dihydropteroate (R03067, EC 2.5.1.15). Catalysed by dihydropteroate synthase: folP.
(11) Dihydropteroate => Dihydrofolate. ATP + Dihydropteroate + L-Glutamate <=> ADP + Orthophosphate + Dihydrofolate (R02237, EC 6.3.2.12, 6.3.2.17). Catalysed by dihydrofolate synthase / folylpolyglutamate synthase: folC (CD630_32530).
(12) Dihydrofolate <=> Tetrahydrofolate. Reaction R00936 or R00939. No gene is listed for this step.

Reaction sequence 2 (genes listed for only part of it)
(1) GTP => (8S)-3',8-Cyclo-7,8-dihydroguanosine 5'-triphosphate. GTP + S-Adenosyl-L-methionine + Reduced acceptor <=> (8S)-3',8-Cyclo-7,8-dihydroguanosine 5'-triphosphate + 5'-Deoxyadenosine + L-Methionine + Acceptor (R09394, EC 4.1.99.22). Catalysed by GTP 3',8-cyclase: moaA (CD630_17130).
(2) (8S)-3',8-Cyclo-7,8-dihydroguanosine 5'-triphosphate => Precursor Z. (8S)-3',8-Cyclo-7,8-dihydroguanosine 5'-triphosphate + H2O <=> Precursor Z + Diphosphate (R11372, EC 4.6.1.17). Catalysed by cyclic pyranopterin monophosphate synthase: moaC (CD630_17140).
(3) Precursor Z => Molybdopterin. Reaction R09395. No gene is listed for this step.
(4) Molybdopterin => Adenylated molybdopterin. ATP + Molybdopterin <=> Diphosphate + Adenylated molybdopterin (R09726, EC 2.7.7.75). Catalysed by molybdopterin adenylyltransferase: moaB (CD630_17120).
(5) Adenylated molybdopterin => Molybdoenzyme molybdenum cofactor. Adenylated molybdopterin + Molybdate <=> Molybdoenzyme molybdenum cofactor + AMP + H2O (R09735, EC 2.10.1.1). Catalysed by molybdopterin molybdotransferase: moeA (CD630_10810).

Further reactions
  GTP => 2,5-Diamino-6-(5-phospho-D-ribosylamino)pyrimidin-4(3H)-one. GTP + 4 H2O <=> Formate + 2,5-Diamino-6-(5-phospho-D-ribosylamino)pyrimidin-4(3H)-one + 2 Orthophosphate (R00425, EC 3.5.4.25). Catalysed by 3,4-dihydroxy 2-butanone 4-phosphate synthase / GTP cyclohydrolase II: ribBA (CD630_16980).
  7,8-Dihydroneopterin => 7,8-Dihydroxanthopterin. 7,8-Dihydroneopterin + Oxygen <=> 7,8-Dihydroxanthopterin + Formate + Glycolaldehyde (R11037, EC 1.13.11.81). Catalysed by 7,8-dihydroneopterin aldolase/epimerase/oxygenase: folB.
  7,8-Dihydroneopterin <=> 7,8-Dihydromonapterin (R11073, EC 5.1.99.8). Catalysed by 7,8-dihydroneopterin aldolase/epimerase/oxygenase: folB.
  4-(beta-D-Ribofuranosyl)aniline 5'-phosphate + 6-Hydroxymethyl-7,8-dihydropterin diphosphate => N-[(7,8-Dihydropterin-6-yl)methyl]-4-(beta-D-ribofuranosyl)aniline 5'-phosphate. 6-Hydroxymethyl-7,8-dihydropterin diphosphate + 4-(beta-D-Ribofuranosyl)aniline 5'-phosphate <=> N-[(7,8-Dihydropterin-6-yl)methyl]-4-(beta-D-ribofuranosyl)aniline 5'-phosphate + Diphosphate (R10339, EC 2.5.1.105). Catalysed by 7,8-dihydropterin-6-yl-methyl-4-(beta-D-ribofuranosyl)aminobenzene 5'-phosphate synthase: CD630_08290.
  Tetrahydrofolate <=> THF-L-glutamate. ATP + Tetrahydrofolate + L-Glutamate <=> ADP + Orthophosphate + THF-L-glutamate (R00942, EC 6.3.2.17). Catalysed by dihydrofolate synthase / folylpolyglutamate synthase: folC.
  Molybdoenzyme molybdenum cofactor => Guanylyl molybdenum cofactor. Molybdoenzyme molybdenum cofactor + GTP <=> Guanylyl molybdenum cofactor + Diphosphate (R11581, EC 2.7.7.77). Catalysed by molybdenum cofactor guanylyltransferase: mobA (CD630_17090).
  Molybdoenzyme molybdenum cofactor => Cytidylyl molybdenum cofactor. Molybdoenzyme molybdenum cofactor + CTP <=> Cytidylyl molybdenum cofactor + Diphosphate (R11582, EC 2.7.7.76). Catalysed by molybdenum cofactor cytidylyltransferase: CD630_20700.
  Chorismate => 4-Amino-4-deoxychorismate. Chorismate + L-Glutamine <=> 4-Amino-4-deoxychorismate + L-Glutamate (R01716, EC 2.6.1.85). Catalysed by para-aminobenzoate synthetase component II: pabA (CD630_14450); para-aminobenzoate synthetase component I: pabB (CD630_14460).
  4-Amino-4-deoxychorismate => 4-Aminobenzoate. 4-Amino-4-deoxychorismate <=> 4-Aminobenzoate + Pyruvate (R05553, EC 4.1.3.38). Catalysed by 4-amino-4-deoxychorismate lyase: pabC (CD630_14470).
  THF-polyglutamate <=> THF-polyglutamate. ATP + THF-polyglutamate(n) + L-Glutamate <=> ADP + Orthophosphate + THF-polyglutamate(n+1) (R04241, EC 6.3.2.17). Catalysed by dihydrofolate synthase / folylpolyglutamate synthase: folC.

Compounds on the reference map, across all species
GTP; Tetrahydrofolate; 5-Phospho-alpha-D-ribose 1-diphosphate; 4-Hydroxybenzoate; Chorismate; Glycolaldehyde; Dihydrobiopterin; Tetrahydrobiopterin; Dihydrofolate; Folate; 4-Aminobenzoate; Sepiapterin; Dihydropteroate; 5,6,7,8-Tetrahydromethanopterin; 6-(Hydroxymethyl)-7,8-dihydropterin; 2,5-Diamino-6-(5-phospho-D-ribosylamino)pyrimidin-4(3H)-one; Pyrimidodiazepine; 7,8-Dihydrobiopterin; THF-polyglutamate; 6-Pyruvoyltetrahydropterin; 6-Lactoyl-5,6,7,8-tetrahydropterin; 6-Hydroxymethyl-7,8-dihydropterin diphosphate; 7,8-Dihydroneopterin; 7,8-Dihydroneopterin 3'-triphosphate; Formamidopyrimidine nucleoside triphosphate; 2,5-Diaminopyrimidine nucleoside triphosphate; Molybdopterin; Dihydroneopterin phosphate; Neopterin; 7,8-Dihydromethanopterin; 2,5-Diamino-6-(5'-triphosphoryl-3',4'-trihydroxy-2'-oxopentyl)-amino-4-oxopyrimidine; Biopterin; THF-L-glutamate; 4-Amino-4-deoxychorismate; 4a-Hydroxytetrahydrobiopterin; 7-Cyano-7-carbaguanine; 7-Aminomethyl-7-carbaguanine; Molybdoenzyme molybdenum cofactor; Precursor Z; Tetrahydrosarcinapterin; Adenylated molybdopterin; Guanylyl molybdenum cofactor; 6-Carboxy-5,6,7,8-tetrahydropterin; 7-Carboxy-7-carbaguanine; L-threo-Tetrahydrobiopterin; 4-(beta-D-Ribofuranosyl)aniline 5'-phosphate; N-[(7,8-Dihydropterin-6-yl)methyl]-4-(beta-D-ribofuranosyl)aniline 5'-phosphate; 7,8-Dihydroneopterin 2'-phosphate; 7,8-Dihydroneopterin 2',3'-cyclic phosphate; 5,6,7,8-Tetrahydromonapterin; 7,8-Dihydromonapterin; 7,8-Dihydroxanthopterin; 7,8-Dihydromonapterin 3'-triphosphate; 4-(beta-D-Ribofuranosyl)phenol 5'-phosphate; (8S)-3',8-Cyclo-7,8-dihydroguanosine 5'-triphosphate; Cytidylyl molybdenum cofactor; Thio-molybdenum cofactor; 6-(1'-Hydroxy-2'-oxopropyl)-tetrahydropterin

This pathway is Folate biosynthesis - Clostridioides difficile 630.
KEGG pathway cdf00790
Class: Metabolism > Metabolism of cofactors and vitamins

Related pathways
  Purine metabolism; Benzoate degradation; Phenylalanine, tyrosine and tryptophan biosynthesis; One carbon pool by folate; Methane metabolism
